Agmatine biosynthesis in Vibrio proteolyticus NBRC 13287

Class: Amine and polyamine biosynthesis. Proteins placed by automatic annotation (unreviewed entries).

Sub-pathway: agmatine from L-arginine
Step 1 of 1: arginine decarboxylase (EC 4.1.1.19). Genes: speA (VPR01S_12_01000, U2ZKL6)
  L-arginine + H(+) = agmatine + CO2 [RHEA:17641]
